AGORA2 Adlercreutzia equolifaciens ERR2221192: Beta-alanine metabolism
Organism: Adlercreutzia equolifaciens ERR2221192
4 reactions and 3 genes.

1. Aminobutyraldehyde Dehydrogenase, EC 1.2.1.-, 1.2.1.19, 1.2.1.3
   4-Aminobutanal + H2O + NAD+ → 4-Aminobutanoate + 2 H+ + NADH  (cytosol)
   Genes: ERR2221192.contigs.RAST.CDS.233 or ERR2221192.contigs.RAST.CDS.1655

2. 4-Aminobutyraldehyde:nad[c]+ oxidoreductase, EC 1.2.1.3
   4-Aminobutanal + H2O + NADP+ ⇌ 4-Aminobutanoate + 2 H+ + NADPH  (cytosol)
   Genes: ERR2221192.contigs.RAST.CDS.233 or ERR2221192.contigs.RAST.CDS.1655

3. Aspartate 1-Decarboxylase, EC 4.1.1.11, 4.1.1.15
   L-aspartate + H+ → beta-alanine + CO2  (cytosol)
   Genes: ERR2221192.contigs.RAST.CDS.2017

4. Beta-Aminopropion Aldehyde:NAD+ Oxidoreductase
   beta-Aminopropion aldehyde + H2O + NAD+ → beta-alanine + 2 H+ + NADH  (cytosol)
   Genes: ERR2221192.contigs.RAST.CDS.233 or ERR2221192.contigs.RAST.CDS.1655